Propanoate degradation in Frateuria aurantia DSM 6220

Class: Organic acid metabolism. Proteins placed by automatic annotation (unreviewed entries).

Member: aconitate hydratase (EC 4.2.1.3); 2-methylisocitrate dehydratase (EC 4.2.1.99). Genes: Fraau_2377 (H8L600)
  citrate = D-threo-isocitrate [RHEA:10336]
  (2S,3R)-3-hydroxybutane-1,2,3-tricarboxylate = 2-methyl-cis-aconitate + H2O [RHEA:17941]
